Others in Klebsiella pneumoniae ERR2221297
Subsystem of AGORA2 Klebsiella pneumoniae ERR2221297, a genome-scale metabolic model of Klebsiella pneumoniae ERR2221297, version 2.01. It holds 5 reactions and 9 genes.
Reactions are grouped by the subsystem they have in other AGORA2 strains.

1. 2,3-dihydroxybenzoate adenylate synthase, EC 2.7.7.58
   2,3-Dihydroxybenzoate + ATP + H+ → (2,3-Dihydroxybenzoyl)adenylate + Diphosphate  (cytoplasm)
   Genes: ERR2221297.contigs.RAST.CDS.2424

2. Malonate decarboxylase, EC 4.1.1.89
   Malonate + H+ → Acetate + CO2  (cytoplasm)
   Genes: unknown genes and ERR2221297.contigs.RAST.CDS.5898 and ERR2221297.contigs.RAST.CDS.5899 and unknown gene and ERR2221297.contigs.RAST.CDS.5897 and ERR2221297.contigs.RAST.CDS.5895

3. NADPH protein-disulfide oxidoreductase
   NADP+ + Protein dithiol ⇌ H+ + NADPH + Protein disulfide  (cytoplasm)
   Genes: ERR2221297.contigs.RAST.CDS.1047

4. Tricarballylate oxidase
   Ubiquinone-8 + Tricarballylate → cis-Aconitate + Ubiquinol-8  (cytoplasm)
   Genes: ERR2221297.contigs.RAST.CDS.2517 and ERR2221297.contigs.RAST.CDS.2516

5. Peptide-methionine thioredoxin-disulfide S-oxidoreductase
   H2O + Peptide-L-methionine + Oxidized thioredoxin ⇌ Peptide-L-methionine (R)-S-oxide + Reduced thioredoxin  (cytoplasm)
   Genes: ERR2221297.contigs.RAST.CDS.1816